Phosphonate and phosphinate metabolism - Bradysia coprophila
KEGG pathway bcoo00440
Organism: Bradysia coprophila (Eukaryotes > Animals > Insects > Diptera)
The steps and any description are KEGG's general ones. This genome's genes are matched to them by orthology.
Class: Metabolism > Metabolism of other amino acids

## Reactions
  2-Aminoethylphosphonate => CMP-2-aminoethylphosphonate. CTP + 2-Aminoethylphosphonate <=> Diphosphate + CMP-2-aminoethylphosphonate (R04247, EC 2.7.7.14). Catalysed by ethanolamine-phosphate cytidylyltransferase: Pect (119066310).
  CMP-2-aminoethylphosphonate => Diacylglyceryl-2-aminoethylphosphonate. CMP-2-aminoethylphosphonate + 1,2-Diacyl-sn-glycerol <=> CMP + Diacylglyceryl-2-aminoethylphosphonate (R04920, EC 2.7.8.1). Catalysed by ethanolaminephosphotransferase: 119072789, bbc (119075529), 119085917, 119085995.
  N-Trimethyl-2-aminoethylphosphonate => CMP-N-trimethyl-2-aminoethylphosphonate. CTP + N-Trimethyl-2-aminoethylphosphonate <=> Diphosphate + CMP-N-trimethyl-2-aminoethylphosphonate (R02590, EC 2.7.7.15). Catalysed by choline-phosphate cytidylyltransferase: 119084181.
